Organism: Halobacillus salinus. Proteins placed by automatic annotation (unreviewed entries).

Other members. Genes: E4663_03245 (A0A4Z0H2H2)

Pathway: acetoin degradation (ketone degradation) in Halobacillus salinus.
